Organism: Durio zibethinus
Source: MapMan bin assignment (PLAZA 5.0)

Genes assigned to this bin (1):
- Duzib177G0227

MapMan bin: Cytoskeleton organisation > actin and tubulin folding > post-CCT Tubulin folding pathway > TFC tubulin folding cofactors > cofactor (TFC-E)
Identifier: 20.3.3.1.5
Parent bin: Cytoskeleton organisation > actin and tubulin folding > post-CCT Tubulin folding pathway > TFC tubulin folding cofactors
